Organism: Rattus norvegicus (translated from human by orthology)

Regulation collected from pathway and interaction resources:
1. Foxp3 regulates transcription of [this gene product] [HTRIdb; PMID 20554955]

Target: Bicdl1
Identifier: A0A0G2KAQ3